# FRS2
Organism: Homo sapiens
Evidence: text mining, prediction, high-throughput screens or automatic expansion of pathway diagrams; not curated as such by hand
Identifier: Q8WU20
Protein name: Fibroblast growth factor receptor substrate 2

Text-mined or predicted regulation:
1. Transcription factors without a cited paper, each regulates transcription of FRS2: CEBPA, CTCF, ESR1, ETS1, FOS, FOXA1, GATA3, HNF4A, MITF, PRDM14, STAT1, TFAP2C [PAZAR, DoRothEA confidence D]; ZNF766 [ReMap, DoRothEA confidence D]
2. Phosphorylation at Tyr196 by SRC [REACH, Sparser; PMID 34714516]; FRS2 [Reactome]
3. Phosphorylation at Tyr306 by FRS2 [Reactome]
4. Phosphorylation at Tyr349 by FRS2 [Reactome]
5. Phosphorylation at Tyr392 by FRS2 [Reactome]
6. Phosphorylation at Tyr436 by FRS2 [Reactome]
7. Phosphorylation at Tyr471 by FRS2 [Reactome]